Organism: Ruminococcus gnavus ATCC 29149, genome GCF_009831375.1 (Clostridia); 2 of 9 orthologous groups of one pathway present.

- AarF, Probable protein kinase of UbiI (COG0661): RGna_RS04965 (WP_023924319.1, 543 aa)
- UbiG, 2-polyprenyl-6-hydroxyphenol methylase (COG2227; EC 2.1.1.222): RGna_RS03190 (WP_004844879.1, 253 aa)
Not found in this genome: UbiC (COG3161), UbiA (COG0382), UbiD (COG0043), UbiX (COG0163), UbiH (COG0654), COQ7 (COG2941), COQ4 (COG5031)

Pathway or system: Ubiquinone biosynthesis.
